Organism: Mus musculus (translated from human by orthology)
Evidence: text mining, prediction, high-throughput screens or automatic expansion of pathway diagrams; not curated as such by hand

Text-mined or predicted regulation:
Tp53 (Cellular tumor antigen p53) induces transcription of [this gene product] [ExTRI; PMID 19889971]
Transcription factors without a cited paper, each regulates transcription of [this gene product]: Six5 [ENCODE-proximal]; Thap11 [ReMap, DoRothEA confidence D]

Target: Psenen
Identifier: Q9CQR7
Protein name: Gamma-secretase subunit PEN-2